CTP biosynthesis via de novo pathway in Allorhodopirellula heiligendammensis

Class: Pyrimidine metabolism. Proteins placed by automatic annotation (unreviewed entries).

Sub-pathway: UDP from UMP (UMPK route)
Step 1 of 1: UMP kinase (EC 2.7.4.22). Genes: pyrH (Poly21_32620, A0A5C6BWP7)
  UMP + ATP = UDP + ADP [RHEA:24400]

Sub-pathway: CTP from UDP
Step 2 of 2: CTP synthase (glutamine hydrolyzing) (EC 6.3.4.2). Genes: pyrG (Poly21_22780, A0A5C6BV44)
  UTP + L-glutamine + ATP + H2O = CTP + L-glutamate + ADP + phosphate + 2 H(+) [RHEA:26426]
  UTP + NH4(+) + ATP = CTP + ADP + phosphate + 2 H(+) [RHEA:16597]
  L-glutamine + H2O = L-glutamate + NH4(+) [RHEA:15889]
